External stimuli response > light > red/far red light > substrate adaptor module of CUL4-DDB1 ubiquitin ligase complex > component COP1
Vanilla planifolia, MapMan bin assignment (PLAZA 5.0)

Identifier: 26.1.1.3.1
Parent bin: External stimuli response > light > red/far red light > substrate adaptor module of CUL4-DDB1 ubiquitin ligase complex

Genes assigned to this bin (1):
- HPP92_010891
